Isopentenyl diphosphate biosynthesis via DXP pathway in Streptomyces caatingaensis

Class: Isoprenoid biosynthesis. Proteins placed by automatic annotation (unreviewed entries).

Sub-pathway: isopentenyl diphosphate from 1-deoxy-D-xylulose 5-phosphate
Step 1 of 6: 1-deoxy-D-xylulose-5-phosphate reductoisomerase (EC 1.1.1.267). Genes: dxr (AC230_18860, A0A0K9XEW5)
  2-C-methyl-D-erythritol 4-phosphate + NADP(+) = 1-deoxy-D-xylulose 5-phosphate + NADPH + H(+) [RHEA:13717]
Step 2 of 6: 2-C-methyl-D-erythritol 4-phosphate cytidylyltransferase (EC 2.7.7.60). Genes: ispD (AC230_13700, A0A0K9XDI1)
  2-C-methyl-D-erythritol 4-phosphate + CTP + H(+) = 4-CDP-2-C-methyl-D-erythritol + diphosphate [RHEA:13429]
Step 3 of 6: 4-(cytidine 5'-diphospho)-2-C-methyl-D-erythritol kinase (EC 2.7.1.148). Genes: ispE (AC230_00640, A0A0K9XM00)
  4-CDP-2-C-methyl-D-erythritol + ATP = 4-CDP-2-C-methyl-D-erythritol 2-phosphate + ADP + H(+) [RHEA:18437]
Step 4 of 6: 2-C-methyl-D-erythritol 2,4-cyclodiphosphate synthase (EC 4.6.1.12). Genes: ispF (AC230_13705, A0A0K9XEB0)
  4-CDP-2-C-methyl-D-erythritol 2-phosphate = 2-C-methyl-D-erythritol 2,4-cyclic diphosphate + CMP [RHEA:23864]
Step 5 of 6: (E)-4-hydroxy-3-methylbut-2-enyl-diphosphate synthase (flavodoxin) (EC 1.17.7.3). Genes: ispG (AC230_18870, A0A0K9XCT0), ispG (AC230_03365, A0A0K9XK60)
  (2E)-4-hydroxy-3-methylbut-2-enyl diphosphate + oxidized [flavodoxin] + H2O + 2 H(+) = 2-C-methyl-D-erythritol 2,4-cyclic diphosphate + reduced [flavodoxin] [RHEA:43604]
Step 6 of 6: 4-hydroxy-3-methylbut-2-enyl diphosphate reductase (EC 1.17.7.4). Genes: ispH (AC230_15480, A0A0K9XFI3)
  dimethylallyl diphosphate + 2 oxidized [2Fe-2S]-[ferredoxin] + H2O = (2E)-4-hydroxy-3-methylbut-2-enyl diphosphate + 2 reduced [2Fe-2S]-[ferredoxin] + 2 H(+) [RHEA:24825]
  isopentenyl diphosphate + 2 oxidized [2Fe-2S]-[ferredoxin] + H2O = (2E)-4-hydroxy-3-methylbut-2-enyl diphosphate + 2 reduced [2Fe-2S]-[ferredoxin] + 2 H(+) [RHEA:24488]
